# Folate transport and metabolism - Candidatus Hepatoplasma vulgare
KEGG pathway hvu04981
Organism: Candidatus Hepatoplasma vulgare (Prokaryotes > Bacteria > Mycoplasmatota > Hepatoplasma)
Genes are placed on KEGG's reference pathway by orthology. The organism may not use every step.
Class: Organismal Systems > Digestive system

Genes:
folA (HPAVJP_5340): dihydrofolate reductase [K00287; EC 1.5.1.3]
glyA (HPAVJP_0470): serine hydroxymethyltransferase [K00600; EC 2.1.2.1]
